A KEGG organism pathway
Organism: Niabella yanshanensis (Prokaryotes > Bacteria > Bacteroidota > Niabella)
Derived from the reference map by orthology, which does not show that the pathway is active here.

## Reaction sequence 1
(1) D-Glyceraldehyde 3-phosphate + Pyruvate <=> 1-Deoxy-D-xylulose 5-phosphate. Pyruvate + D-Glyceraldehyde 3-phosphate <=> 1-Deoxy-D-xylulose 5-phosphate + CO2 (R05636, EC 2.2.1.7). Catalysed by 1-deoxy-D-xylulose-5-phosphate synthase: dxs (U0035_04725).
(2) 1-Deoxy-D-xylulose 5-phosphate => 2-C-Methyl-D-erythritol 4-phosphate. 2-C-Methyl-D-erythritol 4-phosphate + NADP+ <=> 1-Deoxy-D-xylulose 5-phosphate + NADPH + H+ (R05688, EC 1.1.1.267). Catalysed by 1-deoxy-D-xylulose-5-phosphate reductoisomerase: U0035_22530.
(3) 2-C-Methyl-D-erythritol 4-phosphate => 4-(Cytidine 5'-diphospho)-2-C-methyl-D-erythritol. 2-C-Methyl-D-erythritol 4-phosphate + CTP <=> 4-(Cytidine 5'-diphospho)-2-C-methyl-D-erythritol + Diphosphate (R05633, EC 2.7.7.60). Catalysed by 2-C-methyl-D-erythritol 4-phosphate cytidylyltransferase: U0035_16620.
(4) 4-(Cytidine 5'-diphospho)-2-C-methyl-D-erythritol => 2-Phospho-4-(cytidine 5'-diphospho)-2-C-methyl-D-erythritol. 4-(Cytidine 5'-diphospho)-2-C-methyl-D-erythritol + ATP <=> 2-Phospho-4-(cytidine 5'-diphospho)-2-C-methyl-D-erythritol + ADP (R05634, EC 2.7.1.148). Catalysed by 4-diphosphocytidyl-2-C-methyl-D-erythritol kinase: ispE (U0035_21945).
(5) 2-Phospho-4-(cytidine 5'-diphospho)-2-C-methyl-D-erythritol => 2-C-Methyl-D-erythritol 2,4-cyclodiphosphate. 2-Phospho-4-(cytidine 5'-diphospho)-2-C-methyl-D-erythritol <=> 2-C-Methyl-D-erythritol 2,4-cyclodiphosphate + CMP (R05637, EC 4.6.1.12). Catalysed by 2-C-methyl-D-erythritol 2,4-cyclodiphosphate synthase: ispF (U0035_18025).
(6) 2-C-Methyl-D-erythritol 2,4-cyclodiphosphate => 1-Hydroxy-2-methyl-2-butenyl 4-diphosphate. 2-C-Methyl-D-erythritol 2,4-cyclodiphosphate + 2 Reduced ferredoxin <=> 1-Hydroxy-2-methyl-2-butenyl 4-diphosphate + H2O + 2 Oxidized ferredoxin (R08689, EC 1.17.7.1). Catalysed by (E)-4-hydroxy-3-methylbut-2-enyl-diphosphate synthase: ispG (U0035_10340). Alternatively: 1-Hydroxy-2-methyl-2-butenyl 4-diphosphate + H2O + Oxidized flavodoxin <=> 2-C-Methyl-D-erythritol 2,4-cyclodiphosphate + Reduced flavodoxin (R10859, EC 1.17.7.3). Catalysed by (E)-4-hydroxy-3-methylbut-2-enyl-diphosphate synthase: ispG.
(7) 1-Hydroxy-2-methyl-2-butenyl 4-diphosphate => Isopentenyl diphosphate. 1-Hydroxy-2-methyl-2-butenyl 4-diphosphate + 2 Reduced ferredoxin + 2 H+ <=> Isopentenyl diphosphate + 2 Oxidized ferredoxin + H2O (R05884, EC 1.17.7.4). Catalysed by 4-hydroxy-3-methylbut-2-en-1-yl diphosphate reductase: U0035_05075.
(8) Isopentenyl diphosphate <=> Dimethylallyl diphosphate (R01123, EC 5.3.3.2). Catalysed by isopentenyl-diphosphate Delta-isomerase: idi (U0035_14680).

## Reaction sequence 2
(1) Dimethylallyl diphosphate + Isopentenyl diphosphate => Geranyl diphosphate. Dimethylallyl diphosphate + Isopentenyl diphosphate <=> Diphosphate + Geranyl diphosphate (R01658, EC 2.5.1.1). Catalysed by geranylgeranyl diphosphate synthase, type II: U0035_03025, U0035_04545.
(2) Geranyl diphosphate + Isopentenyl diphosphate => trans,trans-Farnesyl diphosphate. Geranyl diphosphate + Isopentenyl diphosphate <=> Diphosphate + trans,trans-Farnesyl diphosphate (R02003, EC 2.5.1.10). Catalysed by geranylgeranyl diphosphate synthase, type II: U0035_03025, U0035_04545.
(3) trans,trans-Farnesyl diphosphate + Isopentenyl diphosphate => Geranylgeranyl diphosphate. trans,trans-Farnesyl diphosphate + Isopentenyl diphosphate <=> Diphosphate + Geranylgeranyl diphosphate (R02061, EC 2.5.1.29). Catalysed by geranylgeranyl diphosphate synthase, type II: U0035_03025, U0035_04545.

## Further reactions
  Acetyl-CoA <=> Acetoacetyl-CoA. 2 Acetyl-CoA <=> CoA + Acetoacetyl-CoA (R00238, EC 2.3.1.9). Catalysed by acetyl-CoA C-acetyltransferase: U0035_04630.
  trans-Anhydromevalonate 5-phosphate => Isopentenyl phosphate. trans-Anhydromevalonate 5-phosphate <=> Isopentenyl phosphate + CO2 (R12895, EC 4.1.1.126). Catalysed by flavin prenyltransferase: U0035_15825.
  1-Hydroxy-2-methyl-2-butenyl 4-diphosphate => Dimethylallyl diphosphate. Dimethylallyl diphosphate + 2 Oxidized ferredoxin + H2O <=> 1-Hydroxy-2-methyl-2-butenyl 4-diphosphate + 2 Reduced ferredoxin + 2 H+ (R08210, EC 1.17.7.4). Catalysed by 4-hydroxy-3-methylbut-2-en-1-yl diphosphate reductase: U0035_05075.
  trans,trans-Farnesyl diphosphate => di-trans,poly-cis-Undecaprenyl diphosphate. trans,trans-Farnesyl diphosphate + 8 Isopentenyl diphosphate <=> di-trans,poly-cis-Undecaprenyl diphosphate + 8 Diphosphate (R06447, EC 2.5.1.31). Catalysed by undecaprenyl diphosphate synthase: U0035_11095.
  trans,trans-Farnesyl diphosphate => all-trans-Octaprenyl diphosphate. trans,trans-Farnesyl diphosphate + 5 Isopentenyl diphosphate <=> all-trans-Octaprenyl diphosphate + 5 Diphosphate (R09248, EC 2.5.1.90). Catalysed by octaprenyl-diphosphate synthase: U0035_15855.

The pathway described above: Terpenoid backbone biosynthesis - Niabella yanshanensis
KEGG pathway nyn00900
Class: Metabolism > Metabolism of terpenoids and polyketides

Terpenoids, also known as isoprenoids, are a large class of natural products consisting of isoprene (C5) units. There are two biosynthetic pathways, the mevalonate pathway and the non-mevalonate pathway or the MEP/DOXP pathway, for the terpenoid building blocks: isopentenyl diphosphate (IPP) and dimethylallyl diphosphate (DMAPP). The action of prenyltransferases then generates higher-order building blocks: geranyl diphosphate (GPP), farsenyl diphosphate (FPP), and geranylgeranyl diphosphate (GGPP), which are the precursors of monoterpenoids (C10), sesquiterpenoids (C15), and diterpenoids (C20), respectively. Condensation of these building blocks gives rise to the precursors of sterols (C30) and carotenoids (C40). The MEP/DOXP pathway is absent in higher animals and fungi, but in green plants the MEP/DOXP and mevalonate pathways co-exist in separate cellular compartments. The MEP/DOXP pathway, operating in the plastids, is responsible for the formation of essential oil monoterpenes and linalyl acetate, some sesquiterpenes, diterpenes, and carotenoids and phytol. The mevalonate pathway, operating in the cytosol, gives rise to triterpenes, sterols, and most sesquiterpenes.

## Modules complete in this genome
  C10-C20 isoprenoid biosynthesis, bacteria (M00364)
  C5 isoprenoid biosynthesis, non-mevalonate pathway (M00096)
